Organism: Punica granatum
Source: MapMan bin assignment (PLAZA 5.0)

Genes assigned to this bin (1):
- PGR142G3837

MapMan bin: Cell cycle organisation > organelle division > plastid division > peptidoglycan system > UDP-N-acetylmuramic acid pentapeptide formation > enzyme MurF
Identifier: 13.6.1.8.2.4
Parent bin: Cell cycle organisation > organelle division > plastid division > peptidoglycan system > UDP-N-acetylmuramic acid pentapeptide formation
